K4BF77
Organism: Solanum lycopersicum

Ligands in cell-cell communication lists:
1. K4CNR8: listed by PlantPhoneDB; from orthologs